Organism: Trifolium pratense
Source: MapMan bin assignment (PLAZA 5.0)

Genes assigned to this bin (1):
- TPR.G22969

MapMan bin: RNA processing > RNA surveillance > non-canonical RNA decapping and decay > decapping nuclease (DXO1)
Identifier: 16.4.3.1
Parent bin: RNA processing > RNA surveillance > non-canonical RNA decapping and decay
